Organism: Capsella rubella
Source: PlantRegMap
Method: promoter scan with the factor's binding motif, no further support

Genes with the motif in their promoter (210):
Carubv10017320m.g, Carubv10003527m.g, Carubv10020618m.g, Carubv10023464m.g, Carubv10000540m.g, Carubv10016527m.g, Carubv10001421m.g, Carubv10016331m.g, Carubv10023169m.g, Carubv10022672m.g, Carubv10021043m.g, Carubv10006300m.g, Carubv10017529m.g, Carubv10026747m.g, Carubv10023630m.g, Carubv10025499m.g, Carubv10020512m.g, Carubv10017190m.g, Carubv10023578m.g, Carubv10001480m.g, Carubv10014988m.g, Carubv10011855m.g, Carubv10022566m.g, Carubv10027523m.g, Carubv10010080m.g,
Carubv10010096m.g, Carubv10025134m.g, Carubv10024689m.g, Carubv10021024m.g, Carubv10022018m.g, Carubv10006201m.g, Carubv10002648m.g, Carubv10017528m.g, Carubv10005124m.g, Carubv10019442m.g, Carubv10000493m.g, Carubv10028516m.g, Carubv10010817m.g, Carubv10002735m.g, Carubv10003207m.g, Carubv10026758m.g, Carubv10007685m.g, Carubv10021452m.g, Carubv10026788m.g, Carubv10023232m.g, Carubv10022265m.g, Carubv10005707m.g, Carubv10019054m.g, Carubv10012642m.g, Carubv10022368m.g,
Carubv10001995m.g, Carubv10004547m.g, Carubv10001257m.g, Carubv10015205m.g, Carubv10016210m.g, Carubv10023659m.g, Carubv10019495m.g, Carubv10013058m.g, Carubv10024097m.g, Carubv10003717m.g, Carubv10008175m.g, Carubv10022385m.g, Carubv10021637m.g, Carubv10002365m.g, Carubv10001658m.g, Carubv10015114m.g, Carubv10018710m.g, Carubv10003092m.g, Carubv10003022m.g, Carubv10006871m.g, Carubv10011531m.g, Carubv10008697m.g, Carubv10004620m.g, Carubv10007864m.g, Carubv10017143m.g,
Carubv10015490m.g, Carubv10021098m.g, Carubv10015429m.g, Carubv10021076m.g, Carubv10003590m.g, Carubv10011294m.g, Carubv10027762m.g, Carubv10026312m.g, Carubv10007465m.g, Carubv10003958m.g, Carubv10019474m.g, Carubv10019048m.g, Carubv10015453m.g, Carubv10021107m.g, Carubv10023349m.g, Carubv10010231m.g, Carubv10010974m.g, Carubv10006355m.g, Carubv10019282m.g, Carubv10024188m.g, Carubv10018375m.g, Carubv10007711m.g, Carubv10004762m.g, Carubv10000397m.g, Carubv10004798m.g,
Carubv10027941m.g, Carubv10024919m.g, Carubv10028532m.g, Carubv10013226m.g, Carubv10020305m.g, Carubv10024290m.g, Carubv10026974m.g, Carubv10027851m.g, Carubv10027719m.g, Carubv10019060m.g, Carubv10015437m.g, Carubv10016514m.g, Carubv10000942m.g, Carubv10025229m.g, Carubv10028364m.g, Carubv10015397m.g, Carubv10026095m.g, Carubv10027849m.g, Carubv10015730m.g, Carubv10012243m.g, Carubv10026499m.g, Carubv10017061m.g, Carubv10016565m.g, Carubv10013748m.g, Carubv10000097m.g,
Carubv10024532m.g, Carubv10009423m.g, Carubv10020782m.g, Carubv10012408m.g, Carubv10008705m.g, Carubv10002397m.g, Carubv10009580m.g, Carubv10025762m.g, Carubv10006285m.g, Carubv10026262m.g, Carubv10026172m.g, Carubv10001915m.g, Carubv10022964m.g, Carubv10008204m.g, Carubv10019287m.g, Carubv10020573m.g, Carubv10002112m.g, Carubv10028452m.g, Carubv10018936m.g, Carubv10023008m.g, Carubv10001836m.g, Carubv10009388m.g, Carubv10019027m.g, Carubv10006587m.g, Carubv10012490m.g,
Carubv10005735m.g, Carubv10001628m.g, Carubv10027096m.g, Carubv10011653m.g, Carubv10018110m.g, Carubv10004845m.g, Carubv10015819m.g, Carubv10015725m.g, Carubv10025344m.g, Carubv10016464m.g, Carubv10003626m.g, Carubv10001686m.g, Carubv10011118m.g, Carubv10006971m.g, Carubv10028625m.g, Carubv10003274m.g, Carubv10014052m.g, Carubv10017633m.g, Carubv10002796m.g, Carubv10007135m.g, Carubv10018343m.g, Carubv10025739m.g, Carubv10009494m.g, Carubv10017399m.g, Carubv10018671m.g,
Carubv10013600m.g, Carubv10024617m.g, Carubv10002667m.g, Carubv10003176m.g, Carubv10025036m.g, Carubv10003939m.g, Carubv10000965m.g, Carubv10017418m.g, Carubv10008895m.g, Carubv10025326m.g, Carubv10016868m.g, Carubv10028192m.g, Carubv10018483m.g, Carubv10012696m.g, Carubv10017465m.g, Carubv10020638m.g, Carubv10008392m.g, Carubv10016892m.g, Carubv10001050m.g, Carubv10003559m.g, Carubv10021860m.g, Carubv10009653m.g, Carubv10005933m.g, Carubv10018570m.g, Carubv10011475m.g,
Carubv10028569m.g, Carubv10010506m.g, Carubv10011301m.g, Carubv10010574m.g, Carubv10012899m.g, Carubv10006504m.g, Carubv10000938m.g, Carubv10006093m.g, Carubv10004016m.g, Carubv10008908m.g

Regulon: Carubv10017769m.g targets
